One subsystem of EMBL GEMs Desulfotomaculum thermosubterraneum DSM 16057, a genome-scale metabolic model of Desulfotomaculum thermosubterraneum DSM 16057: 30 reactions and 27 genes.
The model file names no subsystems; reactions are grouped by the subsystem or pathway that their identifiers have in BiGG, VMH, KEGG or MetaCyc, so a group may be only a fragment of its pathway.

1. Acetylornithine deacetylase, EC 3.5.1.16
   N2-Acetyl-L-ornithine + H2O → Acetate + Ornithine  (cytosol)
   Genes: WP_072869660.1

2. Ornithine carbamoyltransferase, EC 2.1.3.3
   Carbamoyl phosphate + Ornithine ⇌ L-Citrulline + H+ + Phosphate  (cytosol)
   Genes: WP_072870029.1

3. Argininosuccinate synthase, EC 6.3.4.5
   L-Aspartate + ATP + L-Citrulline → AMP + N(omega)-(L-Arginino)succinate + H+ + Diphosphate  (cytosol)
   Genes: WP_072869719.1 or WP_072870025.1

4. Argininosuccinate lyase, EC 4.3.2.1
   N(omega)-(L-Arginino)succinate ⇌ L-Arginine + Fumarate  (cytosol)
   Genes: WP_072867853.1

5. Arginine decarboxylase, EC 4.1.1.19
   L-Arginine + H+ → Agmatine + CO2  (cytosol)
   Genes: WP_072869475.1 or WP_072870898.1

6. Agmatinase, EC 3.5.3.11
   Agmatine + H2O → Putrescine + Urea  (cytosol)
   Genes: WP_072870917.1

7. Putrescine Transaminase, EC 2.6.1.82
   2-Oxoglutarate + Putrescine → 4-Aminobutanal + L-Glutamate  (cytosol)
   Genes: WP_072870440.1 or WP_072871173.1

8. N-acetylglutamate synthase, EC 2.3.1.1
   Acetyl-CoA + L-Glutamate → N-Acetyl-L-glutamate + CoA + H+  (cytosol)
   Genes: WP_072870057.1 or WP_084062365.1

9. Acetylglutamate kinase, EC 2.7.2.8
   N-Acetyl-L-glutamate + ATP → N-Acetyl-L-glutamyl 5-phosphate + ADP  (cytosol)
   Genes: WP_072870034.1

10. N-acetyl-g-glutamyl-phosphate reductase, EC 1.2.1.38
   N-Acetyl-L-glutamate 5-semialdehyde + NADP+ + Phosphate ⇌ N-Acetyl-L-glutamyl 5-phosphate + H+ + NADPH  (cytosol)
   Genes: WP_072870045.1

11. Acetylornithine transaminase, EC 2.6.1.11
   N2-Acetyl-L-ornithine + 2-Oxoglutarate ⇌ N-Acetyl-L-glutamate 5-semialdehyde + L-Glutamate  (cytosol)
   Genes: WP_072870032.1

12. N-acetylornithine deacetylase
   N-Acetyl-L-glutamate 5-semialdehyde + H2O → Acetate + L-Glutamate 5-semialdehyde  (cytosol)
   Genes: WP_072869660.1

13. L-glutamate 5-semialdehyde dehydratase (spontaneous)
   L-Glutamate 5-semialdehyde → 1-Pyrroline-5-carboxylate + H+ + H2O  (cytosol)
   Genes: none (spontaneous)

14. 1-pyrroline-5-carboxylate dehydrogenase, EC 1.5.1.12
   1-Pyrroline-5-carboxylate + 2 H2O + NAD+ → L-Glutamate + H+ + NADH  (cytosol)
   Genes: WP_072866810.1

15. Glutamate 5-kinase, EC 2.7.2.11
   ATP + L-Glutamate → ADP + L-Glutamate 5-phosphate  (cytosol)
   Genes: WP_072868517.1

16. Glutamate-5-semialdehyde dehydrogenase, EC 1.2.1.41
   L-Glutamate 5-phosphate + H+ + NADPH → L-Glutamate 5-semialdehyde + NADP+ + Phosphate  (cytosol)
   Genes: WP_072868456.1

17. 2-keto-4-methylthiobutyrate transamination, EC 2.6.1.5, 2.6.1.57
   L-Glutamate + 2-keto-4-methylthiobutyrate → 2-Oxoglutarate + L-Methionine  (cytosol)
   Genes: WP_072870376.1

18. 4-aminobutyrate transaminase, EC 2.6.1.19
   4-Aminobutanoate + 2-Oxoglutarate → L-Glutamate + Succinic semialdehyde  (cytosol)
   Genes: WP_072870934.1 or WP_072871173.1

19. Gamma-hydroxybutyrate dehydrogenase (NADH), EC 1.1.1.61
   H+ + NADH + Succinic semialdehyde ⇌ Gamma-hydroxybutyrate + NAD+  (cytosol)

20. Ornithine transaminase, EC 2.6.1.13
   2-Oxoglutarate + Ornithine → L-Glutamate + L-Glutamate 5-semialdehyde  (cytosol)
   Genes: WP_072870440.1

21. Pyrroline-5-carboxylate reductase, EC 1.5.1.2
   1-Pyrroline-5-carboxylate + 2 H+ + NADPH → NADP+ + L-Proline  (cytosol)
   Genes: WP_072867345.1

22. Pyrroline-5-carboxylate reductase(nadh), EC 1.5.99.8
   1-Pyrroline-5-carboxylate + 2 H+ + NADH → NAD+ + L-Proline  (cytosol)
   Genes: WP_072867345.1

23. Spermidine synthase, EC 2.5.1.16
   S-Adenosylmethioninamine + Putrescine → 5-Methylthioadenosine + H+ + Spermidine  (cytosol)
   Genes: WP_072870900.1

24. 5  methylthioadenosine phosphorylase, EC 2.4.2.28
   5-Methylthioadenosine + Phosphate → Adenine + 5-Methylthio-5-deoxy-D-ribose 1-phosphate  (cytosol)
   Genes: WP_072868032.1

25. 5-methylthioribose-1-phosphate isomerase, EC 5.3.1.23
   5-Methylthio-5-deoxy-D-ribose 1-phosphate ⇌ 5-Methylthio-5-deoxy-D-ribulose 1-phosphate  (cytosol)
   Genes: WP_072868030.1

26. 5-Methylthio-5-deoxy-D-ribulose 1-phosphate dehydratase, EC 4.2.1.109
   5-Methylthio-5-deoxy-D-ribulose 1-phosphate → H2O + 2,3-diketo-5-methylthio-1-phosphopentane  (cytosol)

27. 2 3 diketo 5 methylthio 1 phosphopentane degradation reaction
   3 H2O + 2,3-diketo-5-methylthio-1-phosphopentane → Formate + 6 H+ + Phosphate + 2-keto-4-methylthiobutyrate  (cytosol)

28. Ornithine Decarboxylase, EC 4.1.1.17
   H+ + Ornithine → CO2 + Putrescine  (cytosol)
   Genes: WP_072869475.1

29. Adenosylmethionine decarboxylase, EC 4.1.1.50
   S-Adenosyl-L-methionine + H+ → S-Adenosylmethioninamine + CO2  (cytosol)
   Genes: WP_072870093.1

30. Carbamoyl-phosphate synthase (glutamine-hydrolysing), EC 6.3.5.5
   2 ATP + L-Glutamine + H2O + Bicarbonate → 2 ADP + Carbamoyl phosphate + L-Glutamate + 2 H+ + Phosphate  (cytosol)
   Genes: WP_072867190.1 and WP_072867191.1

Subsystem: Arginine and proline metabolism